AGORA2 Turicibacter sanguinis ERR2230131: Plant polysaccharide degradation
Organism: Turicibacter sanguinis ERR2230131
4 reactions and 7 genes.

1. a-galactosidase (stachyose) (STYSGH), EC 3.2.1.22
   H2O + Stachyose ⇌ D-Galactose + Raffinose  (cytosol)
   Genes: ERR2230131.contigs.RAST.CDS.1454 or ERR2230131.contigs.RAST.CDS.1456 or ERR2230131.contigs.RAST.CDS.1455 or ERR2230131.contigs.RAST.CDS.935
   MetaNetX MNXR35877

2. Raffinose galactohydrolase (RAFGH), EC 3.2.1.22
   H2O + Raffinose → D-Galactose + Sucrose  (cytosol)
   Genes: ERR2230131.contigs.RAST.CDS.935 or ERR2230131.contigs.RAST.CDS.1455 or ERR2230131.contigs.RAST.CDS.1456 or ERR2230131.contigs.RAST.CDS.1454
   MetaNetX MNXR32322

3. raffinose hydrolyzing enzyme (RAFH), EC 3.2.1.26
   H2O + Raffinose → D-Fructose + Melibiose  (cytosol)
   Genes: ERR2230131.contigs.RAST.CDS.1625 or ERR2230131.contigs.RAST.CDS.1443 or ERR2230131.contigs.RAST.CDS.1001
   MetaNetX MNXR84097

4. a-galactosidase (melibiose) (GALS3), EC 3.2.1.22
   H2O + Melibiose → D-Galactose + D-glucose  (cytosol)
   Genes: ERR2230131.contigs.RAST.CDS.1456 or ERR2230131.contigs.RAST.CDS.1454 or ERR2230131.contigs.RAST.CDS.1455 or ERR2230131.contigs.RAST.CDS.935
   MetaNetX MNXR93706